Target: LCE3B
Organism: Homo sapiens
Evidence: text mining, prediction, high-throughput screens or automatic expansion of pathway diagrams; not curated as such by hand
Identifier: Q5TA77
Protein name: Late cornified envelope protein 3B

Text-mined or predicted regulation:
- Transcription factors without a cited paper, each regulates transcription of LCE3B: E2F1 [PAZAR, DoRothEA confidence D]